Organism: Beta vulgaris
Source: MapMan bin assignment (PLAZA 5.0)

Genes assigned to this bin (3):
- EL10Ac5g10834
- EL10Ac5g10835
- EL10Ac7g18109

MapMan bin: Secondary metabolism > betaines > glycinebetaine biosynthesis > betaine-aldehyde dehydrogenase
Identifier: 9.3.1.2
Parent bin: Secondary metabolism > betaines > glycinebetaine biosynthesis
